# Glycerolipid metabolism - Brevundimonas goettingensis
KEGG pathway bgoe00561
Organism: Brevundimonas goettingensis (Prokaryotes > Bacteria > Alphaproteobacteria > Brevundimonas)
Projected from a reference pathway through KEGG orthologs, so not all of it need apply to this organism.
Class: Metabolism > Lipid metabolism

## Reactions
* 1-Acyl-sn-glycerol 3-phosphate => Phosphatidate. Phosphatidate + CoA <=> 1-Acyl-sn-glycerol 3-phosphate + Acyl-CoA (R02241, EC 2.3.1.51). Catalysed by 1-acyl-sn-glycerol-3-phosphate acyltransferase: IFJ75_06310, IFJ75_15010.
* UDP-glucose => UDP-6-sulfoquinovose. UDP-glucose + Sulfite <=> UDP-6-sulfoquinovose + H2O (R05775, EC 3.13.1.1). Catalysed by UDP-sulfoquinovose synthase: IFJ75_16710.
* Glycerol => sn-Glycerol 3-phosphate. ATP + Glycerol <=> ADP + sn-Glycerol 3-phosphate (R00847, EC 2.7.1.30). Catalysed by glycerol kinase: glpK (IFJ75_17180).
* Acyl phosphate + sn-Glycerol 3-phosphate => 1-Acyl-sn-glycerol 3-phosphate. Acyl phosphate + sn-Glycerol 3-phosphate <=> 1-Acyl-sn-glycerol 3-phosphate + Orthophosphate (R12241, EC 2.3.1.275). Catalysed by acyl phosphate:glycerol-3-phosphate acyltransferase: plsY (IFJ75_06420).
* D-Glycerate => 3-Phospho-D-glycerate. ATP + D-Glycerate <=> ADP + 3-Phospho-D-glycerate (R01514, EC 2.7.1.31). Catalysed by D-glycerate 3-kinase: IFJ75_16410.
* Glycerol <=> D-Glyceraldehyde. Glycerol + NADP+ <=> D-Glyceraldehyde + NADPH + H+ (R01041, EC 1.1.1.2). Catalysed by alcohol dehydrogenase (NADP+): IFJ75_16210.
* Acyl-[acyl-carrier protein] => Acyl phosphate. Acyl-[acyl-carrier protein] + Orthophosphate <=> Acyl phosphate + Acyl-carrier protein (R12240, EC 2.3.1.274). Catalysed by phosphate acyltransferase: plsX (IFJ75_08695).

## Compounds on the reference map, across all species
UDP-glucose; Acyl-CoA; sn-Glycerol 3-phosphate; D-Glucose 1-phosphate; Glycerone phosphate; Glycerol; Fatty acid; Acyl-[acyl-carrier protein]; Glycerone; 3-Phospho-D-glycerate; D-Glycerate; Phosphatidate; Triacylglycerol; D-Glyceraldehyde; 2-Phospho-D-glycerate; 1,2-Diacyl-sn-glycerol; 1-Acyl-sn-glycerol 3-phosphate; 3-Hydroxypropanal; 1-Acylglycerol; Acyl phosphate; Propane-1,3-diol; 1,2-Diacyl-3-beta-D-galactosyl-sn-glycerol; 3-D-Glucosyl-1,2-diacylglycerol; 2-Acyl-3-O-(beta-D-galactosyl)-sn-glycerol; 1,2-Diacyl-3-[3-(alpha-D-N-acetylneuraminyl)-beta-D-galactosyl]-sn-glycerol; 3-beta-D-Galactosyl-sn-glycerol; Digalactosyl-diacylglycerol; Acyl1-monogalactosyl-diacylglycerol; Diglucosyldiacylglycerol; Glycerophosphoglycoglycerolipid; Lipoteichoic acid; 1,2-Diacyl-3-alpha-D-glucosyl-sn-glycerol; alpha-Kojibiosyldiacylglycerol; UDP-6-sulfoquinovose; Sulfoquinovosyldiacylglycerol; Glycerophosphoglycoglycerolipid; Lipoteichoic acid; 1,2-Diacyl-3-O-[beta-D-galactosyl-(1->6)-beta-D-galactosyl]-sn-glycerol

## Related pathways
* Glycolysis / Gluconeogenesis; Fatty acid degradation; Glycerophospholipid metabolism
